FMN biosynthesis in Streptococcus viridans

Class: Cofactor biosynthesis. Proteins placed by automatic annotation (unreviewed entries).

Sub-pathway: FMN from riboflavin (ATP route)
Step 1 of 1: riboflavin kinase (EC 2.7.1.26); FAD synthase (EC 2.7.7.2). Genes: ribF (NCTC3166_00796, A0A447Z437)
  riboflavin + ATP = FMN + ADP + H(+) [RHEA:14357]
  FMN + ATP + H(+) = FAD + diphosphate [RHEA:17237]
